Organism: Cenchrus purpureus
Source: MapMan bin assignment (PLAZA 5.0)

Regulatory protein (5):
GWHGAORA015476, GWHGAORA058451, GWHGAORA029140, GWHGAORA057318, GWHGAORA058488

MapMan bin: Cell cycle organisation > mitosis and meiosis > sister chromatid separation > meiosis II spindle orientation
Identifier: 13.3.4.6
Parent bin: Cell cycle organisation > mitosis and meiosis > sister chromatid separation
Child terms with annotated genes: Cell cycle organisation > mitosis and meiosis > sister chromatid separation > meiosis II spindle orientation > regulatory protein (JASON) (5)
